Urea degradation in Azoarcus indigens

Class: Nitrogen metabolism. Proteins placed by automatic annotation (unreviewed entries).

Sub-pathway: CO(2) and NH(3) from urea (urease route)
Step 1 of 1: urease (EC 3.5.1.5). Genes: ureB (C7389_105178, A0A4R6E6H3), ureA (C7389_105176, A0A4R6E6I7), ureC (C7389_105179, A0A4R6E7K5)
  urea + 2 H2O + H(+) = hydrogencarbonate + 2 NH4(+) [RHEA:20557]
